A KEGG organism pathway
Organism: Rickettsia oklahomensis (Prokaryotes > Bacteria > Alphaproteobacteria > Rickettsia)
Genes are placed on KEGG's reference pathway by orthology. The organism may not use every step.
Only part of this genome's gene assignments is listed here.

## Reaction sequence 1 (genes listed for only part of it)
Step 1: IMP => Xanthosine 5'-phosphate. Reaction R01130.
Step 2: Xanthosine 5'-phosphate => GMP. Reaction R01230 or R01231.
Step 3: GMP <=> GDP. ATP + GMP <=> ADP + GDP (R00332, EC 2.7.4.8). Catalysed by guanylate kinase: gmk (AAGW17_00855).
Step 4: GDP <=> GTP. ATP + GDP <=> ADP + GTP (R00330, EC 2.7.4.6). Catalysed by nucleoside-diphosphate kinase: ndk (AAGW17_01815).

## Further reactions
* 1-(5-Phospho-D-ribosyl)-5-amino-4-imidazolecarboxylate <=> 1-(5'-Phosphoribosyl)-5-amino-4-(N-succinocarboxamide)-imidazole. ATP + 1-(5-Phospho-D-ribosyl)-5-amino-4-imidazolecarboxylate + L-Aspartate <=> ADP + Orthophosphate + 1-(5'-Phosphoribosyl)-5-amino-4-(N-succinocarboxamide)-imidazole (R04591, EC 6.3.2.6). Catalysed by phosphoribosylaminoimidazole-succinocarboxamide synthase: AAGW17_02780.
* ADP <=> ATP. ATP + NDP <=> ADP + Nucleoside triphosphate (R00331, EC 2.7.4.6). Catalysed by nucleoside-diphosphate kinase: ndk.
* dADP <=> dATP. ATP + dADP <=> ADP + dATP (R01137, EC 2.7.4.6). Catalysed by nucleoside-diphosphate kinase: ndk.
* dGDP <=> dGTP. ATP + dGDP <=> ADP + dGTP (R01857, EC 2.7.4.6). Catalysed by nucleoside-diphosphate kinase: ndk.
* dGMP <=> dGDP. ATP + dGMP <=> ADP + dGDP (R02090, EC 2.7.4.8). Catalysed by guanylate kinase: gmk.
* dZMP => dZDP. dZMP + ATP <=> dZDP + ADP (R12852, EC 2.7.4.8). Catalysed by guanylate kinase: gmk.
* dZDP => dZTP. dZDP + ATP <=> dZTP + ADP (R12853, EC 2.7.4.6). Catalysed by nucleoside-diphosphate kinase: ndk.
* IDP <=> ITP. ATP + IDP <=> ADP + ITP (R00722, EC 2.7.4.6). Catalysed by nucleoside-diphosphate kinase: ndk.
* dIDP <=> dITP. ATP + dIDP <=> ADP + dITP (R03530, EC 2.7.4.6). Catalysed by nucleoside-diphosphate kinase: ndk.

The pathway described above: Purine metabolism - Rickettsia oklahomensis
KEGG pathway rof00230
Class: Metabolism > Nucleotide metabolism
